Pathway: Peroxisome - Lapidilactobacillus dextrinicus
KEGG pathway ldx04146
Organism: Lapidilactobacillus dextrinicus (Prokaryotes > Bacteria > Bacilli > Lapidilactobacillus)
Genes are placed on KEGG's reference pathway by orthology. The organism may not use every step.
Only part of this genome's gene assignments is listed here.
Class: Cellular Processes > Transport and catabolism

Peroxisomes are essential organelles that play a key role in redox signalling and lipid homeostasis. They contribute to many crucial metabolic processes such as fatty acid oxidation, biosynthesis of ether lipids and free radical detoxification. The biogenesis of peroxisomes starts with the early peroxins PEX3, PEX16 and PEX19 and proceeds via several steps. The import of membrane proteins into peroxisomes needs PEX19 for recognition, targeting and insertion via docking at PEX3. Matrix proteins in the cytosol are recognized by peroxisomal targeting signals (PTS) and transported to the docking complex at the peroxisomal membrane. Peroxisomes' deficiencies lead to severe and often fatal inherited peroxisomal disorders (PD). PDs are usually classified in two groups. The first group is disorders of peroxisome biogenesis which include Zellweger syndrome, and the second group is single peroxisomal enzyme deficiencies.

Genes:
- mvk (LH506_05255): mevalonate kinase [K00869; EC 2.7.1.36]
- LH506_04615: superoxide dismutase [K04564; EC 1.15.1.1]
